L-kynurenine degradation in Parageobacillus galactosidasius

Class: Amino-acid degradation. Proteins placed by automatic annotation (unreviewed entries).

Sub-pathway: L-alanine and anthranilate from L-kynurenine
Step 1 of 1: kynureninase (EC 3.7.1.3). Genes: kynU (B9L23_09000, A0A226QR05)
  L-kynurenine + H2O = anthranilate + L-alanine + H(+) [RHEA:16813]
  3-hydroxy-L-kynurenine + H2O = 3-hydroxyanthranilate + L-alanine + H(+) [RHEA:25143]
